A KEGG organism pathway
Organism: Thalassobaculum sp. OXR-137 (Prokaryotes > Bacteria > Alphaproteobacteria > Thalassobaculum)
Derived from the reference map by orthology, which does not show that the pathway is active here.

[Reaction sequence 1]
1. Acetyl-[acyl-carrier protein] + Malonyl-[acyl-carrier protein] => Acetoacetyl-[acp]. Acetyl-[acyl-carrier protein] + Malonyl-[acyl-carrier protein] <=> Acetoacetyl-[acp] + CO2 + Acyl-carrier protein (R04355, EC 2.3.1.179, 2.3.1.41). Catalysed by 3-oxoacyl-[acyl-carrier-protein] synthase I: fabB (T8K17_05875); 3-oxoacyl-[acyl-carrier-protein] synthase II: fabF (T8K17_20755).
2. Acetoacetyl-[acp] <=> (3R)-3-Hydroxybutanoyl-[acyl-carrier protein]. (3R)-3-Hydroxybutanoyl-[acyl-carrier protein] + NADP+ <=> Acetoacetyl-[acp] + NADPH + H+ (R04533, EC 1.1.1.100). Catalysed by 3-oxoacyl-[acyl-carrier protein] reductase: T8K17_01115, T8K17_01200, T8K17_14615, fabG (T8K17_14665), T8K17_20285, T8K17_20475, fabG (T8K17_20765).
3. (3R)-3-Hydroxybutanoyl-[acyl-carrier protein] <=> But-2-enoyl-[acyl-carrier protein]. (3R)-3-Hydroxybutanoyl-[acyl-carrier protein] <=> But-2-enoyl-[acyl-carrier protein] + H2O (R04428, EC 4.2.1.59). Catalysed by 3-hydroxyacyl-[acyl-carrier protein] dehydratase / trans-2-decenoyl-[acyl-carrier protein] isomerase: fabA (T8K17_05870); 3-hydroxyacyl-[acyl-carrier-protein] dehydratase: fabZ (T8K17_16585).
4. But-2-enoyl-[acyl-carrier protein] <=> Butyryl-[acp]. Butyryl-[acp] + NAD+ <=> But-2-enoyl-[acyl-carrier protein] + NADH + H+ (R04429, EC 1.3.1.9). Catalysed by enoyl-[acyl-carrier protein] reductase I: T8K17_05880, fabI (T8K17_08005), fabI (T8K17_13615). Alternatively: Butyryl-[acp] + NADP+ <=> But-2-enoyl-[acyl-carrier protein] + NADPH + H+ (R04430, EC 1.3.1.10). Catalysed by enoyl-[acyl-carrier protein] reductase I: T8K17_05880, fabI.
5. Butyryl-[acp] + Malonyl-[acyl-carrier protein] => 3-Oxohexanoyl-[acp]. Butyryl-[acp] + Malonyl-[acyl-carrier protein] <=> 3-Oxohexanoyl-[acp] + CO2 + Acyl-carrier protein (R04952, EC 2.3.1.179, 2.3.1.41). Catalysed by 3-oxoacyl-[acyl-carrier-protein] synthase I: fabB; 3-oxoacyl-[acyl-carrier-protein] synthase II: fabF.
6. 3-Oxohexanoyl-[acp] <=> (3R)-3-Hydroxyhexanoyl-[acyl-carrier protein]. (3R)-3-Hydroxyhexanoyl-[acyl-carrier protein] + NADP+ <=> 3-Oxohexanoyl-[acp] + NADPH + H+ (R04953, EC 1.1.1.100). Catalysed by 3-oxoacyl-[acyl-carrier protein] reductase: T8K17_01115, T8K17_01200, T8K17_14615, fabG, T8K17_20285, T8K17_20475.
7. (3R)-3-Hydroxyhexanoyl-[acyl-carrier protein] <=> trans-Hex-2-enoyl-[acp]. (3R)-3-Hydroxyhexanoyl-[acyl-carrier protein] <=> trans-Hex-2-enoyl-[acp] + H2O (R04954, EC 4.2.1.59). Catalysed by 3-hydroxyacyl-[acyl-carrier protein] dehydratase / trans-2-decenoyl-[acyl-carrier protein] isomerase: fabA; 3-hydroxyacyl-[acyl-carrier-protein] dehydratase: fabZ.
8. trans-Hex-2-enoyl-[acp] <=> Hexanoyl-[acp]. Hexanoyl-[acp] + NAD+ <=> trans-Hex-2-enoyl-[acp] + NADH + H+ (R04955, EC 1.3.1.9). Catalysed by enoyl-[acyl-carrier protein] reductase I: T8K17_05880, fabI. Alternatively: Hexanoyl-[acp] + NADP+ <=> trans-Hex-2-enoyl-[acp] + NADPH + H+ (R04956, EC 1.3.1.10). Catalysed by enoyl-[acyl-carrier protein] reductase I: T8K17_05880, fabI.
9. Hexanoyl-[acp] + Malonyl-[acyl-carrier protein] => 3-Oxooctanoyl-[acp]. Hexanoyl-[acp] + Malonyl-[acyl-carrier protein] <=> 3-Oxooctanoyl-[acp] + CO2 + Acyl-carrier protein (R04957, EC 2.3.1.179, 2.3.1.41). Catalysed by 3-oxoacyl-[acyl-carrier-protein] synthase I: fabB; 3-oxoacyl-[acyl-carrier-protein] synthase II: fabF.
10. 3-Oxooctanoyl-[acp] <=> (3R)-3-Hydroxyoctanoyl-[acyl-carrier protein]. (3R)-3-Hydroxyoctanoyl-[acyl-carrier protein] + NADP+ <=> 3-Oxooctanoyl-[acp] + NADPH + H+ (R04536, EC 1.1.1.100). Catalysed by 3-oxoacyl-[acyl-carrier protein] reductase: T8K17_01115, T8K17_01200, T8K17_14615, fabG, T8K17_20285, T8K17_20475.
11. (3R)-3-Hydroxyoctanoyl-[acyl-carrier protein] <=> trans-Oct-2-enoyl-[acp]. (3R)-3-Hydroxyoctanoyl-[acyl-carrier protein] <=> trans-Oct-2-enoyl-[acp] + H2O (R04537, EC 4.2.1.59). Catalysed by 3-hydroxyacyl-[acyl-carrier protein] dehydratase / trans-2-decenoyl-[acyl-carrier protein] isomerase: fabA; 3-hydroxyacyl-[acyl-carrier-protein] dehydratase: fabZ.
12. trans-Oct-2-enoyl-[acp] <=> Octanoyl-[acp]. Octanoyl-[acp] + NAD+ <=> trans-Oct-2-enoyl-[acp] + NADH + H+ (R04958, EC 1.3.1.9). Catalysed by enoyl-[acyl-carrier protein] reductase I: T8K17_05880, fabI. Alternatively: Octanoyl-[acp] + NADP+ <=> trans-Oct-2-enoyl-[acp] + NADPH + H+ (R04959, EC 1.3.1.10). Catalysed by enoyl-[acyl-carrier protein] reductase I: T8K17_05880, fabI.
13. Octanoyl-[acp] + Malonyl-[acyl-carrier protein] => 3-Oxodecanoyl-[acp]. Octanoyl-[acp] + Malonyl-[acyl-carrier protein] <=> 3-Oxodecanoyl-[acp] + CO2 + Acyl-carrier protein (R04960, EC 2.3.1.179, 2.3.1.41). Catalysed by 3-oxoacyl-[acyl-carrier-protein] synthase I: fabB; 3-oxoacyl-[acyl-carrier-protein] synthase II: fabF.
14. 3-Oxodecanoyl-[acp] <=> (3R)-3-Hydroxydecanoyl-[acyl-carrier protein]. (3R)-3-Hydroxydecanoyl-[acyl-carrier protein] + NADP+ <=> 3-Oxodecanoyl-[acp] + NADPH (R04534, EC 1.1.1.100). Catalysed by 3-oxoacyl-[acyl-carrier protein] reductase: T8K17_01115, T8K17_01200, T8K17_14615, fabG, T8K17_20285, T8K17_20475.
15. (3R)-3-Hydroxydecanoyl-[acyl-carrier protein] <=> trans-Dec-2-enoyl-[acp]. (3R)-3-Hydroxydecanoyl-[acyl-carrier protein] <=> trans-Dec-2-enoyl-[acp] + H2O (R04535, EC 4.2.1.59). Catalysed by 3-hydroxyacyl-[acyl-carrier protein] dehydratase / trans-2-decenoyl-[acyl-carrier protein] isomerase: fabA; 3-hydroxyacyl-[acyl-carrier-protein] dehydratase: fabZ.
16. trans-Dec-2-enoyl-[acp] <=> Decanoyl-[acp]. Decanoyl-[acp] + NAD+ <=> trans-Dec-2-enoyl-[acp] + NADH + H+ (R04961, EC 1.3.1.9). Catalysed by enoyl-[acyl-carrier protein] reductase I: T8K17_05880, fabI. Alternatively: Decanoyl-[acp] + NADP+ <=> trans-Dec-2-enoyl-[acp] + NADPH + H+ (R04962, EC 1.3.1.10). Catalysed by enoyl-[acyl-carrier protein] reductase I: T8K17_05880, fabI.
17. Decanoyl-[acp] + Malonyl-[acyl-carrier protein] => 3-Oxododecanoyl-[acp]. Decanoyl-[acp] + Malonyl-[acyl-carrier protein] <=> 3-Oxododecanoyl-[acp] + CO2 + Acyl-carrier protein (R04963, EC 2.3.1.179, 2.3.1.41). Catalysed by 3-oxoacyl-[acyl-carrier-protein] synthase I: fabB; 3-oxoacyl-[acyl-carrier-protein] synthase II: fabF.
18. 3-Oxododecanoyl-[acp] <=> (3R)-3-Hydroxydodecanoyl-[acyl-carrier protein]. (3R)-3-Hydroxydodecanoyl-[acyl-carrier protein] + NADP+ <=> 3-Oxododecanoyl-[acp] + NADPH + H+ (R04964, EC 1.1.1.100). Catalysed by 3-oxoacyl-[acyl-carrier protein] reductase: T8K17_01115, T8K17_01200, T8K17_14615, fabG, T8K17_20285, T8K17_20475.
19. (3R)-3-Hydroxydodecanoyl-[acyl-carrier protein] <=> trans-Dodec-2-enoyl-[acp]. (3R)-3-Hydroxydodecanoyl-[acyl-carrier protein] <=> trans-Dodec-2-enoyl-[acp] + H2O (R04965, EC 4.2.1.59). Catalysed by 3-hydroxyacyl-[acyl-carrier protein] dehydratase / trans-2-decenoyl-[acyl-carrier protein] isomerase: fabA; 3-hydroxyacyl-[acyl-carrier-protein] dehydratase: fabZ.
20. trans-Dodec-2-enoyl-[acp] <=> Dodecanoyl-[acyl-carrier protein]. Dodecanoyl-[acyl-carrier protein] + NAD+ <=> trans-Dodec-2-enoyl-[acp] + NADH + H+ (R04724, EC 1.3.1.9). Catalysed by enoyl-[acyl-carrier protein] reductase I: T8K17_05880, fabI. Alternatively: Dodecanoyl-[acyl-carrier protein] + NADP+ <=> trans-Dodec-2-enoyl-[acp] + NADPH + H+ (R04725, EC 1.3.1.10). Catalysed by enoyl-[acyl-carrier protein] reductase I: T8K17_05880, fabI.
21. Dodecanoyl-[acyl-carrier protein] + Malonyl-[acyl-carrier protein] => 3-Oxotetradecanoyl-[acp]. Dodecanoyl-[acyl-carrier protein] + Malonyl-[acyl-carrier protein] <=> 3-Oxotetradecanoyl-[acp] + CO2 + Acyl-carrier protein (R04726, EC 2.3.1.179, 2.3.1.41). Catalysed by 3-oxoacyl-[acyl-carrier-protein] synthase I: fabB; 3-oxoacyl-[acyl-carrier-protein] synthase II: fabF.
22. 3-Oxotetradecanoyl-[acp] <=> (3R)-3-Hydroxytetradecanoyl-[acyl-carrier protein]. (3R)-3-Hydroxytetradecanoyl-[acyl-carrier protein] + NADP+ <=> 3-Oxotetradecanoyl-[acp] + NADPH + H+ (R04566, EC 1.1.1.100). Catalysed by 3-oxoacyl-[acyl-carrier protein] reductase: T8K17_01115, T8K17_01200, T8K17_14615, fabG, T8K17_20285, T8K17_20475.
23. (3R)-3-Hydroxytetradecanoyl-[acyl-carrier protein] <=> trans-Tetradec-2-enoyl-[acp]. (3R)-3-Hydroxytetradecanoyl-[acyl-carrier protein] <=> trans-Tetradec-2-enoyl-[acp] + H2O (R04568, EC 4.2.1.59). Catalysed by 3-hydroxyacyl-[acyl-carrier protein] dehydratase / trans-2-decenoyl-[acyl-carrier protein] isomerase: fabA; 3-hydroxyacyl-[acyl-carrier-protein] dehydratase: fabZ.
24. trans-Tetradec-2-enoyl-[acp] <=> Tetradecanoyl-[acp]. Tetradecanoyl-[acp] + NAD+ <=> trans-Tetradec-2-enoyl-[acp] + NADH + H+ (R04966, EC 1.3.1.9). Catalysed by enoyl-[acyl-carrier protein] reductase I: T8K17_05880, fabI. Alternatively: Tetradecanoyl-[acp] + NADP+ <=> trans-Tetradec-2-enoyl-[acp] + NADPH + H+ (R04967, EC 1.3.1.10). Catalysed by enoyl-[acyl-carrier protein] reductase I: T8K17_05880, fabI.
25. Tetradecanoyl-[acp] + Malonyl-[acyl-carrier protein] => 3-Oxohexadecanoyl-[acp]. Tetradecanoyl-[acp] + Malonyl-[acyl-carrier protein] <=> 3-Oxohexadecanoyl-[acp] + CO2 + Acyl-carrier protein (R04968, EC 2.3.1.179, 2.3.1.41). Catalysed by 3-oxoacyl-[acyl-carrier-protein] synthase I: fabB; 3-oxoacyl-[acyl-carrier-protein] synthase II: fabF.
26. 3-Oxohexadecanoyl-[acp] <=> (3R)-3-Hydroxypalmitoyl-[acyl-carrier protein]. (3R)-3-Hydroxypalmitoyl-[acyl-carrier protein] + NADP+ <=> 3-Oxohexadecanoyl-[acp] + NADPH + H+ (R04543, EC 1.1.1.100). Catalysed by 3-oxoacyl-[acyl-carrier protein] reductase: T8K17_01115, T8K17_01200, T8K17_14615, fabG, T8K17_20285, T8K17_20475.
27. (3R)-3-Hydroxypalmitoyl-[acyl-carrier protein] <=> trans-Hexadec-2-enoyl-[acp]. (3R)-3-Hydroxypalmitoyl-[acyl-carrier protein] <=> trans-Hexadec-2-enoyl-[acp] + H2O (R04544, EC 4.2.1.59). Catalysed by 3-hydroxyacyl-[acyl-carrier protein] dehydratase / trans-2-decenoyl-[acyl-carrier protein] isomerase: fabA; 3-hydroxyacyl-[acyl-carrier-protein] dehydratase: fabZ.
28. trans-Hexadec-2-enoyl-[acp] <=> Hexadecanoyl-[acp]. Hexadecanoyl-[acp] + NAD+ <=> trans-Hexadec-2-enoyl-[acp] + NADH + H+ (R04969, EC 1.3.1.9). Catalysed by enoyl-[acyl-carrier protein] reductase I: T8K17_05880, fabI. Alternatively: Hexadecanoyl-[acp] + NADP+ <=> trans-Hexadec-2-enoyl-[acp] + NADPH + H+ (R04970, EC 1.3.1.10). Catalysed by enoyl-[acyl-carrier protein] reductase I: T8K17_05880, fabI.

[Reaction sequence 2 (genes listed for only part of it)]
1. Acetyl-CoA <=> Malonyl-CoA. ATP + Acetyl-CoA + HCO3- <=> ADP + Orthophosphate + Malonyl-CoA (R00742, EC 6.4.1.2). Catalysed by acetyl-CoA carboxylase, biotin carboxylase subunit: accC (T8K17_23850); acetyl-CoA carboxylase carboxyl transferase subunit alpha: T8K17_01355; acetyl-CoA carboxylase carboxyl transferase subunit beta: accD (T8K17_09220); acetyl-CoA carboxylase biotin carboxyl carrier protein: accB (T8K17_23845).
2. Malonyl-CoA => Malonyl-[acyl-carrier protein]. Malonyl-CoA + Acyl-carrier protein <=> CoA + Malonyl-[acyl-carrier protein] (R01626, EC 2.3.1.39). Catalysed by [acyl-carrier-protein] S-malonyltransferase: fabD (T8K17_20770).
3. From the substrate of step 1: Acetyl-CoA => Acetyl-[acyl-carrier protein]. Reaction R01624. No gene is listed for this step.
4. Acetyl-[acyl-carrier protein] + Malonyl-[acyl-carrier protein] => Acetoacetyl-[acp]. Reaction R04355 (fabB, fabF), as in step 1 of reaction sequence 1.
- Alternative to steps 3-4: Acetyl-CoA + Malonyl-[acyl-carrier protein] => Acetoacetyl-[acp]. Acetyl-CoA + Malonyl-[acyl-carrier protein] <=> Acetoacetyl-[acp] + CoA + CO2 (R10707, EC 2.3.1.180). Catalysed by 3-oxoacyl-[acyl-carrier-protein] synthase III: T8K17_18730.

[Further reactions]
- Hexadecanoic acid => Palmitoyl-CoA. ATP + Hexadecanoic acid + CoA <=> AMP + Palmitoyl-CoA + Diphosphate (R01280, EC 6.2.1.3). Catalysed by long-chain-fatty-acid---CoA ligase: T8K17_00295, T8K17_07940, T8K17_09120, T8K17_19615.
- Acyl-[acyl-carrier protein] + Malonyl-[acyl-carrier protein] => 3-Oxoacyl-[acyl-carrier protein]. Acyl-[acyl-carrier protein] + Malonyl-[acyl-carrier protein] <=> 3-Oxoacyl-[acyl-carrier protein] + CO2 + Acyl-carrier protein (R02768, EC 2.3.1.179, 2.3.1.41). Catalysed by 3-oxoacyl-[acyl-carrier-protein] synthase I: fabB; 3-oxoacyl-[acyl-carrier-protein] synthase II: fabF.
- 3-Oxoacyl-[acyl-carrier protein] <=> (3R)-3-Hydroxyacyl-[acyl-carrier protein]. (3R)-3-Hydroxyacyl-[acyl-carrier protein] + NADP+ <=> 3-Oxoacyl-[acyl-carrier protein] + NADPH + H+ (R02767, EC 1.1.1.100). Catalysed by 3-oxoacyl-[acyl-carrier protein] reductase: T8K17_01115, T8K17_01200, T8K17_14615, fabG, T8K17_20285, T8K17_20475.
- (3R)-3-Hydroxyacyl-[acyl-carrier protein] <=> trans-2,3-Dehydroacyl-[acyl-carrier protein]. (3R)-3-Hydroxyacyl-[acyl-carrier protein] <=> trans-2,3-Dehydroacyl-[acyl-carrier protein] + H2O (R10208, EC 4.2.1.59). Catalysed by 3-hydroxyacyl-[acyl-carrier protein] dehydratase / trans-2-decenoyl-[acyl-carrier protein] isomerase: fabA; 3-hydroxyacyl-[acyl-carrier-protein] dehydratase: fabZ.
- trans-2,3-Dehydroacyl-[acyl-carrier protein] <=> Acyl-[acyl-carrier protein]. Acyl-[acyl-carrier protein] + NAD+ <=> trans-2,3-Dehydroacyl-[acyl-carrier protein] + NADH + H+ (R01403, EC 1.3.1.9). Catalysed by enoyl-[acyl-carrier protein] reductase I: T8K17_05880, fabI.
- trans-2,3-Dehydroacyl-[acyl-carrier protein] <=> Acyl-[acyl-carrier protein]. Acyl-[acyl-carrier protein] + NADP+ <=> trans-2,3-Dehydroacyl-[acyl-carrier protein] + NADPH + H+ (R01404, EC 1.3.1.10). Catalysed by enoyl-[acyl-carrier protein] reductase I: T8K17_05880, fabI.
- Hexadecanoyl-[acp] + Malonyl-[acyl-carrier protein] => 3-Oxostearoyl-[acp]. Hexadecanoyl-[acp] + Malonyl-[acyl-carrier protein] <=> 3-Oxostearoyl-[acp] + Acyl-carrier protein + CO2 (R07762, EC 2.3.1.179, 2.3.1.41). Catalysed by 3-oxoacyl-[acyl-carrier-protein] synthase I: fabB; 3-oxoacyl-[acyl-carrier-protein] synthase II: fabF.
- 3-Oxostearoyl-[acp] <=> (3R)-3-Hydroxyoctadecanoyl-[acyl-carrier protein]. 3-Oxostearoyl-[acp] + NADPH + H+ <=> (3R)-3-Hydroxyoctadecanoyl-[acyl-carrier protein] + NADP+ (R07763, EC 1.1.1.100). Catalysed by 3-oxoacyl-[acyl-carrier protein] reductase: T8K17_01115, T8K17_01200, T8K17_14615, fabG, T8K17_20285, T8K17_20475.
- (3R)-3-Hydroxyoctadecanoyl-[acyl-carrier protein] <=> (2E)-Octadecenoyl-[acp]. (3R)-3-Hydroxyoctadecanoyl-[acyl-carrier protein] <=> (2E)-Octadecenoyl-[acp] + H2O (R07764, EC 2.3.1.-, 4.2.1.-). Catalysed by 3-hydroxyacyl-[acyl-carrier-protein] dehydratase: fabZ.
- (2E)-Octadecenoyl-[acp] <=> Octadecanoyl-[acyl-carrier protein]. (2E)-Octadecenoyl-[acp] + NADH + H+ <=> Octadecanoyl-[acyl-carrier protein] + NAD+ (R07765, EC 1.3.1.9). Catalysed by enoyl-[acyl-carrier protein] reductase I: T8K17_05880, fabI.
- trans-Dec-2-enoyl-[acp] <=> cis-Dec-3-enoyl-[acp] (R07639, EC 5.3.3.14). Catalysed by 3-hydroxyacyl-[acyl-carrier protein] dehydratase / trans-2-decenoyl-[acyl-carrier protein] isomerase: fabA.
- Long-chain fatty acid => Long-chain acyl-CoA. ATP + Long-chain fatty acid + CoA <=> AMP + Diphosphate + Long-chain acyl-CoA (R00390, EC 6.2.1.3). Catalysed by long-chain-fatty-acid---CoA ligase: T8K17_00295, T8K17_07940, T8K17_09120, T8K17_19615.

The pathway described above: Fatty acid biosynthesis - Thalassobaculum sp. OXR-137
KEGG pathway thar00061
Class: Metabolism > Lipid metabolism

[Modules complete in this genome]
- beta-Oxidation, acyl-CoA synthesis (M00086)
- Fatty acid biosynthesis, initiation (M00082)
- Fatty acid biosynthesis, elongation (M00083)
